Organism: Leifsonia naganoensis. Proteins placed by automatic annotation (unreviewed entries).

Sub-pathway: 7,8-dihydroneopterin triphosphate from GTP
Step 1 of 1: GTP cyclohydrolase I (EC 3.5.4.16). Genes: folE (HNR14_002416, A0A853DWV0)
  GTP + H2O = 7,8-dihydroneopterin 3'-triphosphate + formate + H(+) [RHEA:17473]

Pathway: 7,8-dihydroneopterin triphosphate biosynthesis (cofactor biosynthesis) in Leifsonia naganoensis.
